# Cysteine and methionine metabolism - Runella sp. SP2
KEGG pathway rup00270
Organism: Runella sp. SP2 (Prokaryotes > Bacteria > Bacteroidota > Runella)
The steps and any description are KEGG's general ones. This genome's genes are matched to them by orthology.
Class: Metabolism > Amino acid metabolism

[Methionine biosynthesis, aspartate => homoserine => methionine (module M00017, complete in this genome)]
1. L-Aspartate => 4-Phospho-L-aspartate. ATP + L-Aspartate <=> ADP + 4-Phospho-L-aspartate (R00480, EC 2.7.2.4). Catalysed by aspartate kinase: DTQ70_26805; bifunctional aspartokinase / homoserine dehydrogenase 1: DTQ70_29320.
2. 4-Phospho-L-aspartate => L-Aspartate 4-semialdehyde. L-Aspartate 4-semialdehyde + Orthophosphate + NADP+ <=> 4-Phospho-L-aspartate + NADPH + H+ (R02291, EC 1.2.1.11). Catalysed by aspartate-semialdehyde dehydrogenase: DTQ70_16875.
3. L-Aspartate 4-semialdehyde <=> L-Homoserine. L-Homoserine + NAD+ <=> L-Aspartate 4-semialdehyde + NADH + H+ (R01773, EC 1.1.1.3). Catalysed by bifunctional aspartokinase / homoserine dehydrogenase 1: DTQ70_29320. Alternatively: L-Homoserine + NADP+ <=> L-Aspartate 4-semialdehyde + NADPH + H+ (R01775, EC 1.1.1.3). Catalysed by bifunctional aspartokinase / homoserine dehydrogenase 1: DTQ70_29320.
4. L-Homoserine <=> O-Succinyl-L-homoserine. Succinyl-CoA + L-Homoserine <=> CoA + O-Succinyl-L-homoserine (R01777, EC 2.3.1.46). Catalysed by homoserine O-acetyltransferase/O-succinyltransferase: metX (DTQ70_05125).
5. O-Succinyl-L-homoserine => L-Cystathionine. O-Succinyl-L-homoserine + L-Cysteine <=> L-Cystathionine + Succinate (R03260, EC 2.5.1.48). Catalysed by cystathionine gamma-synthase: DTQ70_09015.
6. From the product of step 3: L-Homoserine => O-Phospho-L-homoserine. ATP + L-Homoserine <=> ADP + O-Phospho-L-homoserine (R01771, EC 2.7.1.39). Catalysed by homoserine kinase: DTQ70_18610.
7. O-Phospho-L-homoserine => L-Cystathionine. Reaction R13363. No gene is listed for this step.
8. L-Cystathionine => L-Homocysteine. L-Cystathionine + H2O <=> L-Homocysteine + Ammonia + Pyruvate (R01286, EC 4.4.1.13). Catalysed by cysteine-S-conjugate beta-lyase: DTQ70_09895.
9. L-Homocysteine => L-Methionine. 5-Methyltetrahydrofolate + L-Homocysteine <=> Tetrahydrofolate + L-Methionine (R00946, EC 2.1.1.13). Catalysed by 5-methyltetrahydrofolate--homocysteine methyltransferase: DTQ70_11100. Alternatively: 5-Methyltetrahydropteroyltri-L-glutamate + L-Homocysteine <=> Tetrahydropteroyltri-L-glutamate + L-Methionine (R04405, EC 2.1.1.14). Catalysed by 5-methyltetrahydropteroyltriglutamate--homocysteine methyltransferase: DTQ70_15905, DTQ70_08250.

[Methionine degradation (module M00035, partly present)]
1. L-Methionine => S-Adenosyl-L-methionine. Orthophosphate + Diphosphate + S-Adenosyl-L-methionine <=> ATP + L-Methionine + H2O (R00177, EC 2.5.1.6). Catalysed by S-adenosylmethionine synthetase: DTQ70_02615.
2. S-Adenosyl-L-methionine => S-Adenosyl-L-homocysteine. S-Adenosyl-L-methionine + DNA cytosine <=> S-Adenosyl-L-homocysteine + 5-Methylcytosine in DNA (R04858, EC 2.1.1.37). Catalysed by DNA (cytosine-5)-methyltransferase 1: DTQ70_20235, DTQ70_07270.
3. S-Adenosyl-L-homocysteine => L-Homocysteine. S-Adenosyl-L-homocysteine + H2O <=> Adenosine + L-Homocysteine (R00192, EC 3.13.2.1). Catalysed by adenosylhomocysteinase: DTQ70_07305.
4. L-Serine + L-Homocysteine => L-Cystathionine. Reaction R01290. No gene is listed for this step.

[Further reactions]
5'-Methylthioadenosine => 5-Methylthio-D-ribose. 5'-Methylthioadenosine + H2O <=> Adenine + 5-Methylthio-D-ribose (R01401, EC 3.2.2.9). Catalysed by adenosylhomocysteine nucleosidase: DTQ70_23375.
5-Methylthio-D-ribose => S-Methyl-5-thio-D-ribose 1-phosphate. ATP + 5-Methylthio-D-ribose <=> ADP + S-Methyl-5-thio-D-ribose 1-phosphate (R04143, EC 2.7.1.100). Catalysed by 5-methylthioribose kinase: DTQ70_10030.
5'-Methylthioadenosine => S-Methyl-5-thio-D-ribose 1-phosphate. 5'-Methylthioadenosine + Orthophosphate <=> Adenine + S-Methyl-5-thio-D-ribose 1-phosphate (R01402, EC 2.4.2.28). Catalysed by purine-nucleoside/S-methyl-5'-thioadenosine phosphorylase / adenosine deaminase: pgeF (DTQ70_05440).
S-Adenosyl-L-homocysteine => S-Ribosyl-L-homocysteine. S-Adenosyl-L-homocysteine + H2O <=> S-Ribosyl-L-homocysteine + Adenine (R00194, EC 3.2.2.9). Catalysed by adenosylhomocysteine nucleosidase: DTQ70_23375.
L-Serine <=> O-Acetyl-L-serine. L-Serine + Acetyl-CoA <=> O-Acetyl-L-serine + CoA (R00586, EC 2.3.1.30). Catalysed by serine O-acetyltransferase: DTQ70_06925, DTQ70_12405.
Methanethiol => L-Methionine. O-Acetyl-L-homoserine + Methanethiol <=> L-Methionine + Acetate (R00651, EC 2.5.1.49). Catalysed by O-acetylhomoserine (thiol)-lyase: DTQ70_12435, DTQ70_05130.
L-Homoserine => O-Acetyl-L-homoserine. Acetyl-CoA + L-Homoserine <=> CoA + O-Acetyl-L-homoserine (R01776, EC 2.3.1.31). Catalysed by homoserine O-acetyltransferase/O-succinyltransferase: metX.
O-Acetyl-L-homoserine => L-Homocysteine. O-Acetyl-L-homoserine + Hydrogen sulfide <=> L-Homocysteine + Acetate (R01287, EC 2.5.1.49). Catalysed by O-acetylhomoserine (thiol)-lyase: DTQ70_12435, DTQ70_05130.
O-Acetyl-L-homoserine => L-Homocysteine. O-Acetyl-L-homoserine + Thiosulfate + Thioredoxin + H+ <=> L-Homocysteine + Sulfite + Thioredoxin disulfide + Acetate (R02026). Catalysed by cystathionine gamma-synthase: DTQ70_09015; O-acetylhomoserine (thiol)-lyase: DTQ70_12435, DTQ70_05130.
O-Acetyl-L-homoserine => L-Cystathionine. O-Acetyl-L-homoserine + L-Cysteine <=> L-Cystathionine + Acetate (R03217, EC 2.5.1.48). Catalysed by cystathionine gamma-synthase: DTQ70_09015.
O-Succinyl-L-homoserine => 2-Oxobutanoate. O-Succinyl-L-homoserine + H2O <=> 2-Oxobutanoate + Succinate + Ammonia (R00999, EC 2.5.1.48). Catalysed by cystathionine gamma-synthase: DTQ70_09015.
2-Oxobutanoate <=> (S)-2-Aminobutanoate. (S)-2-Aminobutanoate + 2-Oxoglutarate <=> 2-Oxobutanoate + L-Glutamate (R10991, EC 2.6.1.42). Catalysed by branched-chain amino acid aminotransferase: DTQ70_24200, DTQ70_29550.
O-Succinyl-L-homoserine => L-Homocysteine. O-Succinyl-L-homoserine + Hydrogen sulfide <=> L-Homocysteine + Succinate (R01288, EC 2.5.1.48, 2.5.1.-). Catalysed by cystathionine gamma-synthase: DTQ70_09015; O-succinylhomoserine sulfhydrylase: DTQ70_24150.
L-Cysteine <=> Pyruvate. L-Cysteine + H2O <=> Hydrogen sulfide + Pyruvate + Ammonia (R00782, EC 4.4.1.13). Catalysed by cysteine-S-conjugate beta-lyase: DTQ70_09895.
3-Sulfino-L-alanine => 3-Sulfinylpyruvate. 3-Sulfino-L-alanine + 2-Oxoglutarate <=> 3-Sulfinylpyruvate + L-Glutamate (R02619, EC 2.6.1.1). Catalysed by aspartate aminotransferase: DTQ70_05525.
L-Cysteine <=> Mercaptopyruvate. L-Cysteine + 2-Oxoglutarate <=> Mercaptopyruvate + Glutamate (R00896, EC 2.6.1.1). Catalysed by aspartate aminotransferase: DTQ70_05525.
L-Cysteate <=> 3-Sulfopyruvate. L-Cysteate + 2-Oxoglutarate <=> 3-Sulfopyruvate + L-Glutamate (R02433, EC 2.6.1.1). Catalysed by aspartate aminotransferase: DTQ70_05525.
L-Cystine => Thiocysteine. L-Cystine + H2O <=> Pyruvate + Ammonia + Thiocysteine (R02408, EC 4.4.1.13). Catalysed by cysteine-S-conjugate beta-lyase: DTQ70_09895.
L-Serine => Dehydroalanine. L-Serine <=> Dehydroalanine + H2O (R00590, EC 4.3.1.17). Catalysed by L-serine dehydratase: DTQ70_15375.
O-Phospho-L-serine <=> 3-Phosphonooxypyruvate. O-Phospho-L-serine + 2-Oxoglutarate <=> 3-Phosphonooxypyruvate + L-Glutamate (R04173, EC 2.6.1.52). Catalysed by phosphoserine aminotransferase: DTQ70_24305, DTQ70_13160.
3-Phosphonooxypyruvate <=> 3-Phospho-D-glycerate. 3-Phospho-D-glycerate + NAD+ <=> 3-Phosphonooxypyruvate + NADH + H+ (R01513, EC 1.1.1.95). Catalysed by D-3-phosphoglycerate dehydrogenase / 2-oxoglutarate reductase: DTQ70_04695, DTQ70_07740.
1-Aminocyclopropane-1-carboxylate => 2-Oxobutanoate. 1-Aminocyclopropane-1-carboxylate + H2O <=> 2-Oxobutanoate + Ammonia (R00997, EC 3.5.99.7). Catalysed by 1-aminocyclopropane-1-carboxylate deaminase: DTQ70_10075.
O-Acetyl-L-serine => S-Sulfo-L-cysteine. O-Acetyl-L-serine + Thiosulfate <=> S-Sulfo-L-cysteine + Acetate (R03132, EC 2.5.1.144). Catalysed by S-sulfo-L-cysteine synthase (O-acetyl-L-serine-dependent): DTQ70_18290.
L-Methionine S-oxide => L-Methionine. L-Methionine + Thioredoxin disulfide + H2O <=> L-Methionine S-oxide + Thioredoxin (R02025, EC 1.8.4.14). Catalysed by L-methionine (R)-S-oxide reductase: DTQ70_23915.
(2R)-3-Sulfolactate <=> 3-Sulfopyruvate. (2R)-3-Sulfolactate + NAD+ <=> 3-Sulfopyruvate + NADH + H+ (R07136, EC 1.1.1.37). Catalysed by malate dehydrogenase: mdh (DTQ70_25210).

[Modules complete in this genome]
Methionine biosynthesis, aspartate => homoserine => methionine (M00017)
